Vesicle trafficking > Coat protein I (COPI) coatomer machinery > coat protein recruiting > ARF-GTPase
Galdieria sulphuraria, MapMan bin assignment (Mercator4 X4, Ensembl Plants 39)

Identifier: 22.3.2.1
Parent bin: Vesicle trafficking > Coat protein I (COPI) coatomer machinery > coat protein recruiting

Genes assigned to this bin (6):
- Gasu_10100 (ADP-ribosylation factor)
- Gasu_28810 (ADP-ribosylation factor)
- Gasu_30140 (ADP-ribosylation factor)
- Gasu_36220 (ADP-ribosylation factor)
- Gasu_53000 (ADP-ribosylation factor)
- Gasu_57450 (ADP-ribosylation factor)
